# Amino acid metabolism > biosynthesis > aspartate family > aspartate-derived amino acids > methionine > salvage pathway > methylthioadenosine nucleosidase (MTN)

Organism: Eragrostis curvula
Source: MapMan bin assignment (PLAZA 5.0)

Genes assigned to this bin (2):
- EJB05_46712
- EJB05_46690

Identifier: 4.1.2.2.6.4.1
Parent bin: Amino acid metabolism > biosynthesis > aspartate family > aspartate-derived amino acids > methionine > salvage pathway
